Protein modification > phosphorylation > protein serine/threonine phosphatase superfamily > PPP Fe-Zn-dependent phosphatase families > PP1-class phosphatase complex
Glycine max, MapMan bin assignment (MapMan store resource 533)

Identifier: 18.4.25.1.1
Parent bin: Protein modification > phosphorylation > protein serine/threonine phosphatase superfamily > PPP Fe-Zn-dependent phosphatase families
Child terms with annotated genes: Protein modification > phosphorylation > protein serine/threonine phosphatase superfamily > PPP Fe-Zn-dependent phosphatase families > PP1-class phosphatase complex > catalytic component (15); Protein modification > phosphorylation > protein serine/threonine phosphatase superfamily > PPP Fe-Zn-dependent phosphatase families > PP1-class phosphatase complex > regulatory component PP1R (2)

Protein modification > phosphorylation > protein serine/threonine phosphatase superfamily > PPP Fe-Zn-dependent phosphatase families > PP1-class phosphatase complex > catalytic component (15):
LOC100780047, LOC100783178, LOC100790490, LOC100791655, LOC100794578, LOC100799218, LOC100803420, LOC100804212, LOC100805030, LOC100807069, LOC100808597, LOC100811593, LOC100813763, LOC100813792, LOC100816262

Protein modification > phosphorylation > protein serine/threonine phosphatase superfamily > PPP Fe-Zn-dependent phosphatase families > PP1-class phosphatase complex > regulatory component PP1R (2):
- LOC100781548 (protein phosphatase 1 regulatory subunit pprA-like)
- LOC100782492 (protein phosphatase 1 regulatory subunit 7-like)
